A KEGG organism pathway
Organism: Defluviitoga tunisiensis (Prokaryotes > Bacteria > Thermotogota > Defluviitoga)
Projected from a reference pathway through KEGG orthologs, so not all of it need apply to this organism.

Reactions:
- 1D-myo-Inositol 3-phosphate => myo-Inositol. 1D-myo-Inositol 3-phosphate + H2O <=> myo-Inositol + Orthophosphate (R01187, EC 3.1.3.25). Catalysed by myo-inositol-1(or 4)-monophosphatase: DTL3_0952.
- Inositol 1-phosphate => myo-Inositol. Inositol 1-phosphate + H2O <=> myo-Inositol + Orthophosphate (R01185, EC 3.1.3.25). Catalysed by myo-inositol-1(or 4)-monophosphatase: DTL3_0952.
- Glycerone phosphate => D-Glyceraldehyde 3-phosphate. D-Glyceraldehyde 3-phosphate <=> Glycerone phosphate (R01015, EC 5.3.1.1). Catalysed by triosephosphate isomerase (TIM): pgk_tpi (DTL3_1281).
- myo-Inositol 4-phosphate => myo-Inositol. myo-Inositol 4-phosphate + H2O <=> myo-Inositol + Orthophosphate (R01186, EC 3.1.3.25). Catalysed by myo-inositol-1(or 4)-monophosphatase: DTL3_0952.

The pathway described above: Inositol phosphate metabolism - Defluviitoga tunisiensis
KEGG pathway dtn00562
Class: Metabolism > Carbohydrate metabolism
